Organism: Dryobates pubescens. Proteins placed by automatic annotation (unreviewed entries).

Member. Genes: N307_06957 (A0A093G5W0)
  1D-myo-inositol 3,4-bisphosphate + H2O = 1D-myo-inositol 3-phosphate + phosphate [RHEA:43388]
Member. Genes: N307_14798 (A0A093IRG6)
  1D-myo-inositol 3,4-bisphosphate + H2O = 1D-myo-inositol 3-phosphate + phosphate [RHEA:43388]
  1D-myo-inositol 1,3,4-trisphosphate + H2O = 1D-myo-inositol 1,3-bisphosphate + phosphate [RHEA:43392]

Pathway: phosphatidylinositol signaling pathway (signal transduction) in Dryobates pubescens.
